Valine, leucine and isoleucine degradation - Theropithecus gelada (gelada)
KEGG pathway tge00280
Organism: Theropithecus gelada (gelada) (Eukaryotes > Animals > Mammals > Primates)
Projected from a reference pathway through KEGG orthologs, so not all of it need apply to this organism.
Class: Metabolism > Amino acid metabolism

[Leucine degradation, leucine => acetoacetate + acetyl-CoA (module M00036, complete in this genome)]
Step 1: L-Leucine <=> 4-Methyl-2-oxopentanoate. L-Leucine + 2-Oxoglutarate <=> 4-Methyl-2-oxopentanoate + L-Glutamate (R01090, EC 2.6.1.42). Catalysed by branched-chain amino acid aminotransferase: BCAT2 (112612968), BCAT1 (112634307).
Step 2: 4-Methyl-2-oxopentanoate + Enzyme N6-(lipoyl)lysine => [Dihydrolipoyllysine-residue (2-methylpropanoyl)transferase] S-(3-methylbutanoyl)dihydrolipoyllysine. 4-Methyl-2-oxopentanoate + Thiamin diphosphate <=> 3-Methyl-1-hydroxybutyl-ThPP + CO2 (R07601, EC 1.2.4.4). Catalysed by 2-oxoisovalerate dehydrogenase E1 component subunit alpha: BCKDHA (112612156); 2-oxoisovalerate dehydrogenase E1 component subunit beta: BCKDHB (112623328). Then: 3-Methyl-1-hydroxybutyl-ThPP + Enzyme N6-(lipoyl)lysine <=> [Dihydrolipoyllysine-residue (2-methylpropanoyl)transferase] S-(3-methylbutanoyl)dihydrolipoyllysine + Thiamin diphosphate (R07602, EC 1.2.4.4). Catalysed by 2-oxoisovalerate dehydrogenase E1 component subunit alpha: BCKDHA; 2-oxoisovalerate dehydrogenase E1 component subunit beta: BCKDHB.
Step 3: [Dihydrolipoyllysine-residue (2-methylpropanoyl)transferase] S-(3-methylbutanoyl)dihydrolipoyllysine => 3-Methylbutanoyl-CoA + Enzyme N6-(dihydrolipoyl)lysine. 3-Methylbutanoyl-CoA + Enzyme N6-(dihydrolipoyl)lysine <=> CoA + [Dihydrolipoyllysine-residue (2-methylpropanoyl)transferase] S-(3-methylbutanoyl)dihydrolipoyllysine (R04097, EC 2.3.1.168). Catalysed by 2-oxoisovalerate dehydrogenase E2 component (dihydrolipoyl transacylase): DBT (112613808).
Step 4: Enzyme N6-(dihydrolipoyl)lysine => Enzyme N6-(lipoyl)lysine. Enzyme N6-(dihydrolipoyl)lysine + NAD+ <=> Enzyme N6-(lipoyl)lysine + NADH + H+ (R07618, EC 1.8.1.4). Catalysed by dihydrolipoyl dehydrogenase: DLD (112620168).
Step 5: From the product of step 3: 3-Methylbutanoyl-CoA => 3-Methylcrotonyl-CoA. 3-Methylbutanoyl-CoA + FAD <=> 3-Methylcrotonyl-CoA + FADH2 (R04095, EC 1.3.8.4, 1.3.8.7). Catalysed by acyl-CoA dehydrogenase: ACADM (112624480); isovaleryl-CoA dehydrogenase: IVD (112627638).
Step 6: 3-Methylcrotonyl-CoA => 3-Methylglutaconyl-CoA. ATP + 3-Methylcrotonyl-CoA + HCO3- <=> ADP + Orthophosphate + 3-Methylglutaconyl-CoA (R04138, EC 6.4.1.4). Catalysed by 3-methylcrotonyl-CoA carboxylase alpha subunit: MCCC1 (112618201); 3-methylcrotonyl-CoA carboxylase beta subunit: MCCC2 (112626779).
Step 7: 3-Methylglutaconyl-CoA <=> (S)-3-Hydroxy-3-methylglutaryl-CoA. (S)-3-Hydroxy-3-methylglutaryl-CoA <=> 3-Methylglutaconyl-CoA + H2O (R02085, EC 4.2.1.18). Catalysed by methylglutaconyl-CoA hydratase: AUH (112608714).
Step 8: (S)-3-Hydroxy-3-methylglutaryl-CoA => Acetoacetate. (S)-3-Hydroxy-3-methylglutaryl-CoA <=> Acetyl-CoA + Acetoacetate (R01360, EC 4.1.3.4). Catalysed by hydroxymethylglutaryl-CoA lyase: HMGCLL1 (112622757), HMGCL (112624737).

[Propanoyl-CoA metabolism, propanoyl-CoA => succinyl-CoA (module M00741, complete in this genome)]
Step 1: Propanoyl-CoA => (S)-Methylmalonyl-CoA. ATP + Propanoyl-CoA + HCO3- <=> ADP + Orthophosphate + (S)-Methylmalonyl-CoA (R01859, EC 6.4.1.3). Catalysed by propionyl-CoA carboxylase alpha subunit: PCCA (112610664); propionyl-CoA carboxylase beta subunit: PCCB (112618698).
Step 2: (S)-Methylmalonyl-CoA <=> (R)-Methylmalonyl-CoA. (R)-Methylmalonyl-CoA <=> (S)-Methylmalonyl-CoA (R02765, EC 5.1.99.1). Catalysed by methylmalonyl-CoA/ethylmalonyl-CoA epimerase: MCEE (112604707).
Step 3: (R)-Methylmalonyl-CoA <=> Succinyl-CoA (R00833, EC 5.4.99.2). Catalysed by methylmalonyl-CoA mutase: MMUT (112622703).

[Further reactions]
* 3-Methyl-2-oxobutanoic acid + Thiamin diphosphate => 2-Methyl-1-hydroxypropyl-ThPP. 3-Methyl-2-oxobutanoic acid + Thiamin diphosphate <=> 2-Methyl-1-hydroxypropyl-ThPP + CO2 (R07599, EC 1.2.4.4). Catalysed by 2-oxoisovalerate dehydrogenase E1 component subunit alpha: BCKDHA; 2-oxoisovalerate dehydrogenase E1 component subunit beta: BCKDHB.
* 2-Methyl-1-hydroxypropyl-ThPP + Enzyme N6-(lipoyl)lysine <=> [Dihydrolipoyllysine-residue (2-methylpropanoyl)transferase] S-(2-methylpropanoyl)dihydrolipoyllysine + Thiamin diphosphate (R07600, EC 1.2.4.4). Catalysed by 2-oxoisovalerate dehydrogenase E1 component subunit alpha: BCKDHA; 2-oxoisovalerate dehydrogenase E1 component subunit beta: BCKDHB.
* (S)-3-Methyl-2-oxopentanoic acid + Thiamin diphosphate => 2-Methyl-1-hydroxybutyl-ThPP. (S)-3-Methyl-2-oxopentanoic acid + Thiamin diphosphate <=> 2-Methyl-1-hydroxybutyl-ThPP + CO2 (R07603, EC 1.2.4.4). Catalysed by 2-oxoisovalerate dehydrogenase E1 component subunit alpha: BCKDHA; 2-oxoisovalerate dehydrogenase E1 component subunit beta: BCKDHB.
* Enzyme N6-(lipoyl)lysine + 2-Methyl-1-hydroxybutyl-ThPP => [Dihydrolipoyllysine-residue (2-methylpropanoyl)transferase] S-(2-methylbutanoyl)dihydrolipoyllysine + Thiamin diphosphate. 2-Methyl-1-hydroxybutyl-ThPP + Enzyme N6-(lipoyl)lysine <=> [Dihydrolipoyllysine-residue (2-methylpropanoyl)transferase] S-(2-methylbutanoyl)dihydrolipoyllysine + Thiamin diphosphate (R07604, EC 1.2.4.4). Catalysed by 2-oxoisovalerate dehydrogenase E1 component subunit alpha: BCKDHA; 2-oxoisovalerate dehydrogenase E1 component subunit beta: BCKDHB.
* [Dihydrolipoyllysine-residue (2-methylpropanoyl)transferase] S-(2-methylbutanoyl)dihydrolipoyllysine => (S)-2-Methylbutanoyl-CoA + Enzyme N6-(dihydrolipoyl)lysine. (S)-2-Methylbutanoyl-CoA + Enzyme N6-(dihydrolipoyl)lysine <=> CoA + [Dihydrolipoyllysine-residue (2-methylpropanoyl)transferase] S-(2-methylbutanoyl)dihydrolipoyllysine (R03174, EC 2.3.1.168). Catalysed by 2-oxoisovalerate dehydrogenase E2 component (dihydrolipoyl transacylase): DBT.
* (S)-2-Methylbutanoyl-CoA => 2-Methylbut-2-enoyl-CoA. (S)-2-Methylbutanoyl-CoA + Acceptor <=> 2-Methylbut-2-enoyl-CoA + Reduced acceptor (R03172, EC 1.3.8.1, 1.3.8.5, 1.3.8.7). Catalysed by butyryl-CoA dehydrogenase: ACADS (112635486); acyl-CoA dehydrogenase: ACADM; short-chain 2-methylacyl-CoA dehydrogenase: ACADSB (112631223).
* 2-Methylbut-2-enoyl-CoA => (2S,3S)-3-Hydroxy-2-methylbutanoyl-CoA. (2S,3S)-3-Hydroxy-2-methylbutanoyl-CoA <=> 2-Methylbut-2-enoyl-CoA + H2O (R04204, EC 4.2.1.17). Catalysed by enoyl-CoA hydratase: ECHS1 (112631260); enoyl-CoA hydratase / 3-hydroxyacyl-CoA dehydrogenase / 3,2-trans-enoyl-CoA isomerase: EHHADH (112619647); enoyl-CoA hydratase / long-chain 3-hydroxyacyl-CoA dehydrogenase: HADHA (112637000).
* (2S,3S)-3-Hydroxy-2-methylbutanoyl-CoA <=> 2-Methylacetoacetyl-CoA. (2S,3S)-3-Hydroxy-2-methylbutanoyl-CoA + NAD+ <=> 2-Methylacetoacetyl-CoA + NADH + H+ (R04203, EC 1.1.1.178, 1.1.1.35). Catalysed by 3-hydroxyacyl-CoA dehydrogenase: HADH (112624539); enoyl-CoA hydratase / 3-hydroxyacyl-CoA dehydrogenase / 3,2-trans-enoyl-CoA isomerase: EHHADH; 3-hydroxyacyl-CoA dehydrogenase / 3-hydroxy-2-methylbutyryl-CoA dehydrogenase: HSD17B10 (112616408).
* 2-Methylacetoacetyl-CoA => Propanoyl-CoA + Acetyl-CoA. Propanoyl-CoA + Acetyl-CoA <=> CoA + 2-Methylacetoacetyl-CoA (R00927, EC 2.3.1.16). Catalysed by acetyl-CoA acyltransferase 2: ACAA2 (112611277); acetyl-CoA acyltransferase: HADHB (112637001); acetyl-CoA acyltransferase 1: ACAA1 (112618266).
* Acetyl-CoA <=> Acetoacetyl-CoA. 2 Acetyl-CoA <=> CoA + Acetoacetyl-CoA (R00238, EC 2.3.1.16, 2.3.1.9). Catalysed by acetyl-CoA C-acetyltransferase: ACAT1 (112607279), ACAT2 (112623671); acetyl-CoA acyltransferase 2: ACAA2; acetyl-CoA acyltransferase: HADHB; acetyl-CoA acyltransferase 1: ACAA1.
* Acetyl-CoA + Acetoacetyl-CoA => (S)-3-Hydroxy-3-methylglutaryl-CoA. (S)-3-Hydroxy-3-methylglutaryl-CoA + CoA <=> Acetyl-CoA + H2O + Acetoacetyl-CoA (R01978, EC 2.3.3.10). Catalysed by hydroxymethylglutaryl-CoA synthase: HMGCS1 (112625907), HMGCS2 (112626969).
* [Dihydrolipoyllysine-residue (2-methylpropanoyl)transferase] S-(2-methylpropanoyl)dihydrolipoyllysine => 2-Methylpropanoyl-CoA + Enzyme N6-(dihydrolipoyl)lysine. 2-Methylpropanoyl-CoA + Enzyme N6-(dihydrolipoyl)lysine <=> CoA + [Dihydrolipoyllysine-residue (2-methylpropanoyl)transferase] S-(2-methylpropanoyl)dihydrolipoyllysine (R02662, EC 2.3.1.168). Catalysed by 2-oxoisovalerate dehydrogenase E2 component (dihydrolipoyl transacylase): DBT.
* 2-Methylpropanoyl-CoA => 2-Methylprop-2-enoyl-CoA. 2-Methylpropanoyl-CoA + Acceptor <=> 2-Methylprop-2-enoyl-CoA + Reduced acceptor (R02661, EC 1.3.8.1, 1.3.8.5, 1.3.8.7, 1.3.99.-). Catalysed by butyryl-CoA dehydrogenase: ACADS; acyl-CoA dehydrogenase: ACADM; short-chain 2-methylacyl-CoA dehydrogenase: ACADSB; isobutyryl-CoA dehydrogenase: ACAD8 (112606407).
* 2-Methylprop-2-enoyl-CoA => (S)-3-Hydroxyisobutyryl-CoA. 2-Methylprop-2-enoyl-CoA + H2O <=> (S)-3-Hydroxyisobutyryl-CoA (R04224, EC 4.2.1.17). Catalysed by enoyl-CoA hydratase: ECHS1; enoyl-CoA hydratase / 3-hydroxyacyl-CoA dehydrogenase / 3,2-trans-enoyl-CoA isomerase: EHHADH; enoyl-CoA hydratase / long-chain 3-hydroxyacyl-CoA dehydrogenase: HADHA.
* (S)-3-Hydroxyisobutyryl-CoA => (S)-3-Hydroxyisobutyrate. (S)-3-Hydroxyisobutyryl-CoA + H2O <=> CoA + (S)-3-Hydroxyisobutyrate (R05064, EC 3.1.2.4). Catalysed by 3-hydroxyisobutyryl-CoA hydrolase: HIBCH (112635808).
* (S)-3-Hydroxyisobutyrate <=> (S)-Methylmalonate semialdehyde. (S)-3-Hydroxyisobutyrate + NAD+ <=> (S)-Methylmalonate semialdehyde + NADH + H+ (R05066, EC 1.1.1.31). Catalysed by 3-hydroxyisobutyrate dehydrogenase: HIBADH (112620880).
* (S)-Methylmalonate semialdehyde => Methylmalonate. (S)-Methylmalonate semialdehyde + NAD+ + H2O <=> Methylmalonate + NADH + H+ (R03869, EC 1.2.1.3). Catalysed by aldehyde dehydrogenase (NAD+): ALDH1B1 (112608057), ALDH3A2 (112609860), ALDH2 (112634095); aldehyde dehydrogenase family 9 member A1: ALDH9A1 (112608179); aldehyde dehydrogenase family 7 member A1: ALDH7A1 (112626208).
* Methylmalonate => (R)-Methylmalonyl-CoA. Methylmalonate + CoA + ATP <=> (R)-Methylmalonyl-CoA + AMP + Diphosphate (R03383, EC 6.2.1.-). Catalysed by malonyl-CoA/methylmalonyl-CoA synthetase: ACSF3 (112614474).
* (S)-Methylmalonate semialdehyde => Methylmalonate. Methylmalonate + Hydrogen peroxide <=> (S)-Methylmalonate semialdehyde + Oxygen + H2O (R03871, EC 1.2.3.1). Catalysed by aldehyde oxidase: 112635867, AOX1 (112636354), 112636356.
* 3-Methylcrotonyl-CoA <=> 3-Hydroxyisovaleryl-CoA. 3-Hydroxyisovaleryl-CoA <=> 3-Methylcrotonyl-CoA + H2O (R04137, EC 4.2.1.17). Catalysed by enoyl-CoA hydratase: ECHS1; enoyl-CoA hydratase / 3-hydroxyacyl-CoA dehydrogenase / 3,2-trans-enoyl-CoA isomerase: EHHADH; enoyl-CoA hydratase / long-chain 3-hydroxyacyl-CoA dehydrogenase: HADHA.
* Acetoacetate <=> Acetoacetyl-CoA. Succinyl-CoA + Acetoacetate <=> Succinate + Acetoacetyl-CoA (R00410, EC 2.8.3.5). Catalysed by 3-oxoacid CoA-transferase: OXCT2 (112610242), OXCT1 (112626407).
* Acetoacetate => Acetoacetyl-CoA. ATP + Acetoacetate + CoA <=> AMP + Diphosphate + Acetoacetyl-CoA (R01357, EC 6.2.1.16). Catalysed by acetoacetyl-CoA synthetase: AACS (112634551).
* L-Valine <=> 3-Methyl-2-oxobutanoic acid. L-Valine + 2-Oxoglutarate <=> 3-Methyl-2-oxobutanoic acid + L-Glutamate (R01214, EC 2.6.1.42). Catalysed by branched-chain amino acid aminotransferase: BCAT2, BCAT1.
* (R)-3-Amino-2-methylpropanoate <=> 2-Methyl-3-oxopropanoate. (R)-3-Amino-2-methylpropanoate + Pyruvate <=> 2-Methyl-3-oxopropanoate + L-Alanine (R02050, EC 2.6.1.40). Catalysed by alanine-glyoxylate transaminase / (R)-3-amino-2-methylpropionate-pyruvate transaminase: AGXT2 (112626357).
* 2-Methyl-3-oxopropanoate => Propanoyl-CoA. 2-Methyl-3-oxopropanoate + CoA + NAD+ <=> Propanoyl-CoA + CO2 + NADH + H+ (R00922, EC 1.2.1.27). Catalysed by malonate-semialdehyde dehydrogenase (acetylating) / methylmalonate-semialdehyde dehydrogenase: ALDH6A1 (112628793).
* L-Isoleucine => (S)-3-Methyl-2-oxopentanoic acid. L-Isoleucine + H2O + Oxygen <=> (S)-3-Methyl-2-oxopentanoic acid + Ammonia + Hydrogen peroxide (R02197, EC 1.4.3.2). Catalysed by L-amino-acid oxidase: IL4I1 (112612627).
* L-Isoleucine <=> (S)-3-Methyl-2-oxopentanoic acid. L-Isoleucine + 2-Oxoglutarate <=> (S)-3-Methyl-2-oxopentanoic acid + L-Glutamate (R02199, EC 2.6.1.42). Catalysed by branched-chain amino acid aminotransferase: BCAT2, BCAT1.
* L-3-Aminoisobutanoate <=> (S)-Methylmalonate semialdehyde. L-3-Aminoisobutanoate + 2-Oxoglutarate <=> (S)-Methylmalonate semialdehyde + L-Glutamate (R04188, EC 2.6.1.22). Catalysed by 4-aminobutyrate aminotransferase / (S)-3-amino-2-methylpropionate transaminase: ABAT (112613761).

[Compounds on the reference map, across all species]
Acetyl-CoA; Thiamin diphosphate; Succinyl-CoA; Propanoyl-CoA; L-Leucine; 3-Methyl-2-oxobutanoic acid; Acetoacetate; L-Valine; 4-Methyl-2-oxopentanoate; Acetoacetyl-CoA; 2-Methyl-3-oxopropanoate; (S)-3-Hydroxy-3-methylglutaryl-CoA; L-Isoleucine; 2-Methylpropanoyl-CoA; (S)-3-Methyl-2-oxopentanoic acid; (S)-Methylmalonyl-CoA; (R)-3-Amino-2-methylpropanoate; (R)-Methylmalonyl-CoA; Methylmalonate; 3-Methylbutanoyl-CoA; 3-Methylcrotonyl-CoA; 3-Methylglutaconyl-CoA; L-3-Aminoisobutanoate; 2-Methylacetoacetyl-CoA; 2-Methylbut-2-enoyl-CoA; 2-Methylprop-2-enoyl-CoA; (2S,3S)-3-Hydroxy-2-methylbutanoyl-CoA; Branched chain fatty acid; 3-Hydroxyisovaleryl-CoA; (S)-3-Hydroxyisobutyryl-CoA; (S)-3-Hydroxyisobutyrate; (S)-Methylmalonate semialdehyde; Enzyme N6-(lipoyl)lysine; Enzyme N6-(dihydrolipoyl)lysine; 3-Methyl-1-hydroxybutyl-ThPP; [Dihydrolipoyllysine-residue (2-methylpropanoyl)transferase] S-(3-methylbutanoyl)dihydrolipoyllysine; 2-Methyl-1-hydroxypropyl-ThPP; [Dihydrolipoyllysine-residue (2-methylpropanoyl)transferase] S-(2-methylpropanoyl)dihydrolipoyllysine; 2-Methyl-1-hydroxybutyl-ThPP; [Dihydrolipoyllysine-residue (2-methylpropanoyl)transferase] S-(2-methylbutanoyl)dihydrolipoyllysine; (S)-2-Methylbutanoyl-CoA; 3-Hydroxyisovalerate

[Modules complete in this genome]
* Leucine degradation, leucine => acetoacetate + acetyl-CoA (M00036)
* Propanoyl-CoA metabolism, propanoyl-CoA => succinyl-CoA (M00741)

[Related pathways]
* Citrate cycle (TCA cycle); Pyrimidine metabolism; Valine, leucine and isoleucine biosynthesis; Propanoate metabolism; Terpenoid backbone biosynthesis
